Organism: Zea mays M162W
Source: MaizeGDB_E2P2_M162W E2P2 pathway table (computationally predicted pathway/genome database)

Reactions in order:
1. (R)-4'-phosphopantothenate + L-cysteine + ATP => H+ + (R)-4'-phosphopantothenoyl-L-cysteine + diphosphate + AMP (EC 6.3.2.51)
   no enzyme is linked to this step in the database
2. H+ + (R)-4'-phosphopantothenoyl-L-cysteine => 4'-phosphopantetheine + CO2 (EC 4.1.1.36)
   enzyme: phosphopantothenoylcysteine decarboxylase, encoded by Zm00033ab005800, Zm00033ab126980
3. H+ + 4'-phosphopantetheine + ATP => 3'-dephospho-CoA + diphosphate (EC 2.7.7.3)
   enzyme: pantetheine-phosphate adenylyltransferase, encoded by Zm00033ab244720, Zm00033ab319260
4. 3'-dephospho-CoA + ATP => coenzyme A + ADP + H+ (EC 2.7.1.24)
   enzyme: dephospho-CoA kinase, encoded by Zm00033ab043450, Zm00033ab361490

Genes (6): Zm00033ab005800, Zm00033ab126980, Zm00033ab244720, Zm00033ab319260, Zm00033ab043450, Zm00033ab361490

The pathway described above is: coenzyme A biosynthesis II (eukaryotic)

Identifier: PWY-7851
Synonyms: CoA biosynthesis
Pathway class: Coenzyme A Biosynthesis
Linked pathways: (R)-4'-phosphopantothenate -> phosphopantothenate biosynthesis I
Evidence in the reference record: computational

Summary (from the reference record of this pathway):
General Background Coenzyme A (CoA) is a cofactor of ubiquitous occurrence in plants, bacteria, and animals needed in a large number of enzymatic reactions central to intermediary metabolism, including the oxidation of fatty acids, carbohydrates, and amino acids. Coenzyme A is the common acyl carrier in prokaryotic and eukaryotic cells required for a multitude of reactions for both biosynthetic and degradative pathways amongst others forming derivatives that are key intermediates in energy metabolism [PMID 16415216]. The biosynthesis of CoA is of equal importance with regard to its recognition as a target for antibacterial drug discovery and to the association of human neurodegenerative disorder with mutations in EC 2.7.1.33, pantothenate kinase [PMID 15893380]. About This Pathway The CoA biosynthesis precursor 3-methyl-2-oxobutanoate is an intermediate in the synthesis of L-valine (see L-valine biosynthesis). This compound is converted in two steps to (R)-pantoate, as shown in phosphopantothenate biosynthesis I. The latter is converted into (R)-4'-phosphopantothenate is two steps, involving a β-alanine ligase and a kinase. In most organsims the ligase acts before the kinase (EC 6.3.2.1, pantoate—β-alanine ligase (AMP-forming) followed by EC 2.7.1.33, pantothenate kinase, as described in phosphopantothenate biosynthesis I and phosphopantothenate biosynthesis II. However, in archaea the order is reversed, and EC 2.7.1.169, pantoate kinase acts before EC 6.3.2.36, 4-phosphopantoate—β-alanine ligase, as described in phosphopantothenate biosynthesis III (archaebacteria). The kinases are feedback inhibited by CoA itself, accounting for the primary regulatory mechanism of CoA biosynthesis. The addition of L-cysteine to (R)-4'-phosphopantothenate, resulting in the formation of (R)-4'-phosphopantothenoyl-L-cysteine (PPC), is followed by decarboxylation of PPC to 4'-phosphopantetheine. The ultimate reaction is catalyzed by EC 2.7.1.24, dephospho-CoA kinase, which converts 4'-phosphopantetheine to CoA. All enzymes of this pathway are essential for growth. The reactions in the biosynthetic route towards CoA are identical in most organisms, although there are differences in the functionality of the involved enzymes. In plants every step is catalyzed by single monofunctional enzymes, whereas in bacteria and mammals bifunctional enzymes are often employed [PMID 16415216]. About this pathway in yeast The conversion of (R)-4'-phosphopantothenoyl-L-cysteine to 4'-phosphopantetheine is catalyzed by EC 4.1.1.36, phosphopantothenoylcysteine decarboxylase. In Saccharomyces cerevisiae this is a unique heterotrimeric enzyme encoded by three genes, CAB3, SIS2 and VHS3 which although similar in structure are irreplaceable and fulfill distinctive essential functions in the protein complex. Two of the three genes, SIS2 and VHS3, are moonlighting proteins which are not only involved as PPCDC subunits in CoA biosynthesis but also known to be inhibitors/negative regulators of the serine/threonine protein phosphatase Ppz1 [PMID 9636153, 11856338, 15192104]. Hence, this enzyme complex stands as an example of cross-talks between metabolic and signaling pathways indicating the possibility of exerting regulatory influence from one pathway to another [PMID 19915531].
